autosomal dominant brain small vessel disease 2A
Mus musculus, Rat Genome Database disease ontology annotations

A brain small vessel disease characterized by variable neurologic impairment resulting from disturbed vascular supply that leads to cerebral degeneration that has material basis in heterozygous mutation in COL4A2 on chromosome 13q34.

Identifier: DOID:0112314
Synonyms: BSVD2; Gould syndrome 2; POREN2; porencephaly 2
Parent terms: is a autosomal dominant disease; is a porencephaly; is a brain small vessel disease
Evidence codes: ISO sequence orthology

Genes annotated directly (2):
- Col4a4 (collagen, type IV, alpha 4): ISO from ClinVar PMID:25741868
- Col4a2 (collagen, type IV, alpha 2): ISO from OMIM; ISO from ClinVar PMID:16199547
